A KEGG organism pathway
Organism: Staphylococcus piscifermentans (Prokaryotes > Bacteria > Bacilli > Staphylococcus)
Derived from the reference map by orthology, which does not show that the pathway is active here.
Only part of this genome's gene assignments is listed here.

Reaction sequence 1:
1) Pyruvate + Thiamin diphosphate => 2-(alpha-Hydroxyethyl)thiamine diphosphate. Pyruvate + Thiamin diphosphate <=> 2-(alpha-Hydroxyethyl)thiamine diphosphate + CO2 (R00014, EC 1.2.4.1). Catalysed by pyruvate dehydrogenase E1 component subunit alpha: pdhA (SAMEA4384060_1844); pyruvate dehydrogenase E1 component subunit beta: pdhB (SAMEA4384060_1843).
2) 2-(alpha-Hydroxyethyl)thiamine diphosphate + Enzyme N6-(lipoyl)lysine <=> [Dihydrolipoyllysine-residue acetyltransferase] S-acetyldihydrolipoyllysine + Thiamin diphosphate (R03270, EC 1.2.4.1). Catalysed by pyruvate dehydrogenase E1 component subunit alpha: pdhA; pyruvate dehydrogenase E1 component subunit beta: pdhB.
3) [Dihydrolipoyllysine-residue acetyltransferase] S-acetyldihydrolipoyllysine => Acetyl-CoA + Enzyme N6-(dihydrolipoyl)lysine. Acetyl-CoA + Enzyme N6-(dihydrolipoyl)lysine <=> CoA + [Dihydrolipoyllysine-residue acetyltransferase] S-acetyldihydrolipoyllysine (R02569, EC 2.3.1.12). Catalysed by pyruvate dehydrogenase E2 component (dihydrolipoyllysine-residue acetyltransferase): pdhC_1 (SAMEA4384060_0268), pdhC_2 (SAMEA4384060_1842).
- Alternative to steps 1-3: Pyruvate => Acetyl-CoA. Pyruvate + CoA + NAD+ <=> Acetyl-CoA + CO2 + NADH + H+ (R00209, EC 1.2.1.104). Catalysed by pyruvate dehydrogenase E1 component subunit alpha: pdhA; pyruvate dehydrogenase E1 component subunit beta: pdhB; dihydrolipoyl dehydrogenase: pdhD_3 (SAMEA4384060_1841); pyruvate dehydrogenase E2 component (dihydrolipoyllysine-residue acetyltransferase): pdhC_1, pdhC_2.
4) Enzyme N6-(dihydrolipoyl)lysine <=> Enzyme N6-(lipoyl)lysine. Enzyme N6-(dihydrolipoyl)lysine + NAD+ <=> Enzyme N6-(lipoyl)lysine + NADH + H+ (R07618, EC 1.8.1.4). Catalysed by dihydrolipoyl dehydrogenase: pdhD_3.

Reaction sequence 2:
1) Glycine + Lipoylprotein <=> [Protein]-S8-aminomethyldihydrolipoyllysine + CO2 (R03425, EC 1.4.4.2). Catalysed by glycine cleavage system P protein (glycine dehydrogenase) subunit 1: gcvPA (SAMEA4384060_1410); glycine cleavage system P protein (glycine dehydrogenase) subunit 2: gcvPB (SAMEA4384060_1411).
2) [Protein]-S8-aminomethyldihydrolipoyllysine + Tetrahydrofolate <=> Dihydrolipoylprotein + 5,10-Methylenetetrahydrofolate + Ammonia (R04125, EC 2.1.2.10). Catalysed by glycine cleavage system T protein (aminomethyltransferase): gcvT (SAMEA4384060_1409).
3) Dihydrolipoylprotein <=> Lipoylprotein. Dihydrolipoylprotein + NAD+ <=> Lipoylprotein + NADH + H+ (R03815, EC 1.8.1.4). Catalysed by dihydrolipoyl dehydrogenase: pdhD_3.
4) From the substrate of step 2: Glycine + Tetrahydrofolate => Ammonia + 5,10-Methylenetetrahydrofolate. Glycine + Tetrahydrofolate + NAD+ <=> 5,10-Methylenetetrahydrofolate + Ammonia + CO2 + NADH + H+ (R01221, EC 1.4.1.27). Catalysed by glycine cleavage system P protein (glycine dehydrogenase) subunit 1: gcvPA; glycine cleavage system P protein (glycine dehydrogenase) subunit 2: gcvPB; dihydrolipoyl dehydrogenase: pdhD_3; glycine cleavage system T protein (aminomethyltransferase): gcvT; glycine cleavage system H protein: gcdH (SAMEA4384060_2063).

Reaction sequence 3:
1) Octanoyl-[acp] => [Glycine cleavage system H]-N6-octanoyl-L-lysine. Octanoyl-[acp] + Glycine cleavage system H <=> [Glycine cleavage system H]-N6-octanoyl-L-lysine + Acyl-carrier protein (R12428, EC 2.3.1.181). Catalysed by lipoyl(octanoyl) transferase: lipM (SAMEA4384060_1413).
2) [Glycine cleavage system H]-N6-octanoyl-L-lysine => Dihydrolipoylprotein. [Glycine cleavage system H]-N6-octanoyl-L-lysine + [Fe-S] cluster scaffold protein carrying a [4Fe-4S]2+ cluster + 2 S-Adenosyl-L-methionine + 2 Reduced [2Fe-2S] ferredoxin + 8 H+ <=> Dihydrolipoylprotein + [Fe-S] cluster scaffold protein + 2 Hydrogen sulfide + 4 Fe2+ + 2 L-Methionine + 2 5'-Deoxyadenosine + 2 Oxidized [2Fe-2S] ferredoxin (R12424, EC 2.8.1.8). Catalysed by lipoyl synthase: lipA (SAMEA4384060_2042).
3) Dihydrolipoylprotein => Enzyme N6-(dihydrolipoyl)lysine. Dihydrolipoylprotein + Lipoyl-carrier protein E2 <=> Glycine cleavage system H + Enzyme N6-(dihydrolipoyl)lysine (R12432, EC 2.3.1.204). Catalysed by lipoyl-[GcvH]:protein N-lipoyltransferase: lplA (SAMEA4384060_2279).

Further reactions:
- [Lipoyl-carrier protein E2]-N6-octanoyl-L-lysine => Enzyme N6-(dihydrolipoyl)lysine. [Lipoyl-carrier protein E2]-N6-octanoyl-L-lysine + [Fe-S] cluster scaffold protein carrying a [4Fe-4S]2+ cluster + 2 S-Adenosyl-L-methionine + 2 Reduced [2Fe-2S] ferredoxin + 8 H+ <=> Enzyme N6-(dihydrolipoyl)lysine + [Fe-S] cluster scaffold protein + 2 Hydrogen sulfide + 4 Fe2+ + 2 L-Methionine + 2 5'-Deoxyadenosine + 2 Oxidized [2Fe-2S] ferredoxin (R12423, EC 2.8.1.8). Catalysed by lipoyl synthase: lipA.
- Links Enzyme N6-(dihydrolipoyl)lysine + 2-Methylpropanoyl-CoA and [Dihydrolipoyllysine-residue (2-methylpropanoyl)transferase] S-(2-methylpropanoyl)dihydrolipoyllysine. 2-Methylpropanoyl-CoA + Enzyme N6-(dihydrolipoyl)lysine <=> CoA + [Dihydrolipoyllysine-residue (2-methylpropanoyl)transferase] S-(2-methylpropanoyl)dihydrolipoyllysine (R02662, EC 2.3.1.168). Catalysed by 2-oxoisovalerate dehydrogenase E2 component (dihydrolipoyl transacylase): bmfBB (SAMEA4384060_1432).
- Links Enzyme N6-(dihydrolipoyl)lysine + (S)-2-Methylbutanoyl-CoA and [Dihydrolipoyllysine-residue (2-methylpropanoyl)transferase] S-(2-methylbutanoyl)dihydrolipoyllysine. (S)-2-Methylbutanoyl-CoA + Enzyme N6-(dihydrolipoyl)lysine <=> CoA + [Dihydrolipoyllysine-residue (2-methylpropanoyl)transferase] S-(2-methylbutanoyl)dihydrolipoyllysine (R03174, EC 2.3.1.168). Catalysed by 2-oxoisovalerate dehydrogenase E2 component (dihydrolipoyl transacylase): bmfBB.
- Links Enzyme N6-(dihydrolipoyl)lysine + 3-Methylbutanoyl-CoA and [Dihydrolipoyllysine-residue (2-methylpropanoyl)transferase] S-(3-methylbutanoyl)dihydrolipoyllysine. 3-Methylbutanoyl-CoA + Enzyme N6-(dihydrolipoyl)lysine <=> CoA + [Dihydrolipoyllysine-residue (2-methylpropanoyl)transferase] S-(3-methylbutanoyl)dihydrolipoyllysine (R04097, EC 2.3.1.168). Catalysed by 2-oxoisovalerate dehydrogenase E2 component (dihydrolipoyl transacylase): bmfBB.
- 2-Oxoglutarate + Thiamin diphosphate => 3-Carboxy-1-hydroxypropyl-ThPP. 2-Oxoglutarate + Thiamin diphosphate <=> 3-Carboxy-1-hydroxypropyl-ThPP + CO2 (R00621, EC 1.2.4.2). Catalysed by 2-oxoglutarate dehydrogenase E1 component: sucA (SAMEA4384060_1516).
- 3-Carboxy-1-hydroxypropyl-ThPP + Enzyme N6-(lipoyl)lysine <=> [Dihydrolipoyllysine-residue succinyltransferase] S-succinyldihydrolipoyllysine + Thiamin diphosphate (R03316, EC 1.2.4.2). Catalysed by 2-oxoglutarate dehydrogenase E1 component: sucA.
- Links Thiamin diphosphate + 3-Methyl-2-oxobutanoic acid and 2-Methyl-1-hydroxypropyl-ThPP. 3-Methyl-2-oxobutanoic acid + Thiamin diphosphate <=> 2-Methyl-1-hydroxypropyl-ThPP + CO2 (R07599, EC 1.2.4.4). Catalysed by 2-oxoisovalerate dehydrogenase E1 component subunit alpha: bfmBAA (SAMEA4384060_1430); 2-oxoisovalerate dehydrogenase E1 component subunit beta: bfmBAB (SAMEA4384060_1431).
- Links 2-Methyl-1-hydroxypropyl-ThPP + Enzyme N6-(lipoyl)lysine and Thiamin diphosphate + [Dihydrolipoyllysine-residue (2-methylpropanoyl)transferase] S-(2-methylpropanoyl)dihydrolipoyllysine. 2-Methyl-1-hydroxypropyl-ThPP + Enzyme N6-(lipoyl)lysine <=> [Dihydrolipoyllysine-residue (2-methylpropanoyl)transferase] S-(2-methylpropanoyl)dihydrolipoyllysine + Thiamin diphosphate (R07600, EC 1.2.4.4). Catalysed by 2-oxoisovalerate dehydrogenase E1 component subunit alpha: bfmBAA; 2-oxoisovalerate dehydrogenase E1 component subunit beta: bfmBAB.
- Links Thiamin diphosphate + 4-Methyl-2-oxopentanoate and 3-Methyl-1-hydroxybutyl-ThPP. 4-Methyl-2-oxopentanoate + Thiamin diphosphate <=> 3-Methyl-1-hydroxybutyl-ThPP + CO2 (R07601, EC 1.2.4.4). Catalysed by 2-oxoisovalerate dehydrogenase E1 component subunit alpha: bfmBAA; 2-oxoisovalerate dehydrogenase E1 component subunit beta: bfmBAB.
- Links 3-Methyl-1-hydroxybutyl-ThPP + Enzyme N6-(lipoyl)lysine and Thiamin diphosphate + [Dihydrolipoyllysine-residue (2-methylpropanoyl)transferase] S-(3-methylbutanoyl)dihydrolipoyllysine. 3-Methyl-1-hydroxybutyl-ThPP + Enzyme N6-(lipoyl)lysine <=> [Dihydrolipoyllysine-residue (2-methylpropanoyl)transferase] S-(3-methylbutanoyl)dihydrolipoyllysine + Thiamin diphosphate (R07602, EC 1.2.4.4). Catalysed by 2-oxoisovalerate dehydrogenase E1 component subunit alpha: bfmBAA; 2-oxoisovalerate dehydrogenase E1 component subunit beta: bfmBAB.
- Links Thiamin diphosphate + (S)-3-Methyl-2-oxopentanoic acid and 2-Methyl-1-hydroxybutyl-ThPP. (S)-3-Methyl-2-oxopentanoic acid + Thiamin diphosphate <=> 2-Methyl-1-hydroxybutyl-ThPP + CO2 (R07603, EC 1.2.4.4). Catalysed by 2-oxoisovalerate dehydrogenase E1 component subunit alpha: bfmBAA; 2-oxoisovalerate dehydrogenase E1 component subunit beta: bfmBAB.
- Links 2-Methyl-1-hydroxybutyl-ThPP + Enzyme N6-(lipoyl)lysine and Thiamin diphosphate + [Dihydrolipoyllysine-residue (2-methylpropanoyl)transferase] S-(2-methylbutanoyl)dihydrolipoyllysine. 2-Methyl-1-hydroxybutyl-ThPP + Enzyme N6-(lipoyl)lysine <=> [Dihydrolipoyllysine-residue (2-methylpropanoyl)transferase] S-(2-methylbutanoyl)dihydrolipoyllysine + Thiamin diphosphate (R07604, EC 1.2.4.4). Catalysed by 2-oxoisovalerate dehydrogenase E1 component subunit alpha: bfmBAA; 2-oxoisovalerate dehydrogenase E1 component subunit beta: bfmBAB.
- [Dihydrolipoyllysine-residue succinyltransferase] S-glutaryldihydrolipoyllysine => Enzyme N6-(dihydrolipoyl)lysine + Glutaryl-CoA. Glutaryl-CoA + Enzyme N6-(dihydrolipoyl)lysine <=> CoA + [Dihydrolipoyllysine-residue succinyltransferase] S-glutaryldihydrolipoyllysine (R02571, EC 2.3.1.61). Catalysed by 2-oxoglutarate dehydrogenase E2 component (dihydrolipoamide succinyltransferase): odhB (SAMEA4384060_1517).
- [Dihydrolipoyllysine-residue succinyltransferase] S-succinyldihydrolipoyllysine => Succinyl-CoA + Enzyme N6-(dihydrolipoyl)lysine. Succinyl-CoA + Enzyme N6-(dihydrolipoyl)lysine <=> CoA + [Dihydrolipoyllysine-residue succinyltransferase] S-succinyldihydrolipoyllysine (R02570, EC 2.3.1.61). Catalysed by 2-oxoglutarate dehydrogenase E2 component (dihydrolipoamide succinyltransferase): odhB.
- (R)-Lipoate => Lipoyl-AMP. ATP + (R)-Lipoate <=> Diphosphate + Lipoyl-AMP (R07770, EC 6.3.1.20). Catalysed by lipoate---protein ligase: lplJ (SAMEA4384060_1920).
- Octanoic acid => [Lipoyl-carrier protein E2]-N6-octanoyl-L-lysine. ATP + Octanoic acid + Lipoyl-carrier protein E2 <=> [Lipoyl-carrier protein E2]-N6-octanoyl-L-lysine + AMP + Diphosphate (R12429, EC 6.3.1.20). Catalysed by lipoate---protein ligase: lplJ.
- (R)-Lipoate => Lipoylprotein. ATP + (R)-Lipoate + Glycine cleavage system H <=> Lipoylprotein + AMP + Diphosphate (R12433, EC 6.3.1.20). Catalysed by lipoate---protein ligase: lplJ.
- Dihydrolipoate => Dihydrolipoyl-AMP. ATP + Dihydrolipoate <=> Dihydrolipoyl-AMP + Diphosphate (R12434). Catalysed by lipoate---protein ligase: lplJ.
- (R)-Lipoate => Enzyme N6-(lipoyl)lysine. ATP + (R)-Lipoate + Lipoyl-carrier protein E2 <=> Enzyme N6-(lipoyl)lysine + AMP + Diphosphate (R12449, EC 6.3.1.20). Catalysed by lipoate---protein ligase: lplJ.

Name of this pathway: Lipoic acid metabolism - Staphylococcus piscifermentans
KEGG pathway spic00785
Class: Metabolism > Metabolism of cofactors and vitamins

Modules complete in this genome:
- Glycine cleavage system (M00621)
- Pyruvate oxidation, pyruvate => acetyl-CoA (M00307)
- Lipoic acid biosynthesis, animals and bacteria, octanoyl-ACP => dihydrolipoyl-H => dihydrolipoyl-E2 (M00883)
